A KEGG organism pathway
Organism: Myotis lucifugus (little brown bat) (Eukaryotes > Animals > Mammals > Chiroptera)
Genes are placed on KEGG's reference pathway by orthology. The organism may not use every step.

Interactions and regulation (reference wiring, genes placed by orthology)
Key: -> activation, -| inhibition, => induced expression, =| repressed expression, --- binding, -+- dissociation, ..> indirect effect, -/- lost interaction, ... state change.
BRAF -> MAP2K1/MAP2K2 (phosphorylation)
MAP2K1/MAP2K2 -> MAPK1/MAPK3 (phosphorylation)
MAPK1/MAPK3 => CCND1; CDK4
EGF group (EGF, FGF1, FGF2, FGF16, FGF6, FGF5, FGF4, FGF17, FGF3, FGF22, FGF7, FGF8, FGF20, FGF10, FGF18, FGF9, FGF19, FGF21, FGF23, PDGFA, PDGFB, PDGFD, PDGFC, IGF1, HGF, 102439118 [FGF21]) -> EGFR group (EGFR, FGFR1, PDGFRA, IGF1R, PDGFRB, MET)
EGFR group -> KRAS/NRAS
KRAS/NRAS -> BRAF/RAF1/ARAF; PIK3CD group (PIK3CD, PIK3CA, PIK3CB, PIK3R3, PIK3R1, PIK3R2, 102419324 [PIK3R1_2_3], 102441522 [PIK3R1_2_3])
PIK3CD group -> AKT3/AKT2/102443279 [AKT] via Phosphatidylinositol-3,4,5-trisphosphate
AKT3/AKT2/102443279 [AKT] -| BAD
BRAF/RAF1/ARAF -> MAP2K1/MAP2K2 (phosphorylation)
PTEN -/- Phosphatidylinositol-3,4,5-trisphosphate
102419422 [CDKN2A] -/- MDM2
MDM2 -| TP53
TP53 => CDKN1A
CDKN1A -| the complex of CDK4/CDK6 + CCND1
the complex of CDK4/CDK6 + CCND1 phosphorylates RB1
NRAS -> BRAF/RAF1/ARAF; PIK3CD group
102419422 [CDKN2A] -/- the complex of CDK4/CDK6 + CCND1
TP53 -/- CDKN1A; GADD45A/GADD45B/GADD45G; BAX; BAK1; DDB2; POLK
E2F1/E2F2/E2F3 -+- RB1

Genes
PIK3CD (102422649): LOW QUALITY PROTEIN: phosphatidylinositol 4,5-bisphosphate 3-kinase catalytic subunit delta isoform [K00922; EC 2.7.1.153]
PIK3CA (102433534): phosphatidylinositol 4,5-bisphosphate 3-kinase catalytic subunit alpha isoform isoform X1 [K00922; EC 2.7.1.153]
PIK3CB (102441064): phosphatidylinositol 4,5-bisphosphate 3-kinase catalytic subunit beta isoform isoform X1 [K00922; EC 2.7.1.153]
PTEN (102428304): phosphatidylinositol 3,4,5-trisphosphate 3-phosphatase and dual-specificity protein phosphatase PTEN isoform X1 [K01110; EC 3.1.3.16, 3.1.3.48, 3.1.3.67]
CDK4 (102431798): cyclin-dependent kinase 4 [K02089; EC 2.7.11.22]
CDK6 (102430068): cyclin-dependent kinase 6 isoform X1 [K02091; EC 2.7.11.22]
BAD (102437980): bcl2-associated agonist of cell death [K02158]
BAX (102417074): apoptosis regulator BAX [K02159]
102419324: LOW QUALITY PROTEIN: phosphatidylinositol 3-kinase regulatory subunit beta-like [K02649]
PIK3R3 (102426106): phosphatidylinositol 3-kinase regulatory subunit gamma [K02649]
PIK3R1 (102427890): phosphatidylinositol 3-kinase regulatory subunit alpha isoform X2 [K02649]
PIK3R2 (102429230): phosphatidylinositol 3-kinase regulatory subunit beta [K02649]
102441522: LOW QUALITY PROTEIN: phosphatidylinositol 3-kinase regulatory subunit beta-like [K02649]
POLK (102435990): DNA polymerase kappa isoform X1 [K03511; EC 2.7.7.7]
EGF (102424256): pro-epidermal growth factor [K04357]
FGF16 (102420818): fibroblast growth factor 16 [K04358]
FGF6 (102421786): fibroblast growth factor 6 [K04358]
FGF5 (102422136): fibroblast growth factor 5 isoform X1 [K04358]
FGF4 (102426314): fibroblast growth factor 4 [K04358]
FGF17 (102426451): fibroblast growth factor 17 isoform X1 [K04358]
FGF3 (102426634): fibroblast growth factor 3 [K04358]
FGF22 (102428528): fibroblast growth factor 22 isoform X1 [K04358]
FGF7 (102428863): fibroblast growth factor 7 [K04358]
FGF8 (102429928): LOW QUALITY PROTEIN: fibroblast growth factor 8 [K04358]
FGF20 (102432454): fibroblast growth factor 20 [K04358]
FGF10 (102438838): fibroblast growth factor 10 [K04358]
FGF18 (102440432): fibroblast growth factor 18 [K04358]
FGF9 (102442835): fibroblast growth factor 9 [K04358]
PDGFA (102422469): platelet-derived growth factor subunit A [K04359]
EGFR (102435209): epidermal growth factor receptor [K04361; EC 2.7.10.1]
FGFR1 (102423450): fibroblast growth factor receptor 1 isoform X1 [K04362; EC 2.7.10.1]
PDGFRA (102417415): platelet-derived growth factor receptor alpha isoform X2 [K04363; EC 2.7.10.1]
BRAF (102435241): LOW QUALITY PROTEIN: serine/threonine-protein kinase B-raf [K04365; EC 2.7.11.1]
RAF1 (102434453): RAF proto-oncogene serine/threonine-protein kinase isoform X1 [K04366; EC 2.7.11.1]
MAP2K1 (102417411): dual specificity mitogen-activated protein kinase kinase 1 isoform X2 [K04368; EC 2.7.12.2]
MAP2K2 (102423748): dual specificity mitogen-activated protein kinase kinase 2 [K04369; EC 2.7.12.2]
MAPK1 (102417755): mitogen-activated protein kinase 1 [K04371; EC 2.7.11.24]
MAPK3 (102422236): mitogen-activated protein kinase 3 [K04371; EC 2.7.11.24]
GADD45A (102427327): growth arrest and DNA damage-inducible protein GADD45 alpha isoform X1 [K04402]
GADD45B (102428736): growth arrest and DNA damage-inducible protein GADD45 beta [K04402]
GADD45G (102429644): growth arrest and DNA damage-inducible protein GADD45 gamma [K04402]
TP53 (102431418): cellular tumor antigen p53 isoform X2 [K04451]
AKT3 (102439923): RAC-gamma serine/threonine-protein kinase isoform X1 [K04456; EC 2.7.11.1]
AKT2 (102443221): RAC-beta serine/threonine-protein kinase [K04456; EC 2.7.11.1]
102443279: leukocyte immunoglobulin-like receptor subfamily A member 6 [K04456; EC 2.7.11.1]
CCND1 (102441858): G1/S-specific cyclin-D1 isoform X1 [K04503]
IGF1R (102430595): LOW QUALITY PROTEIN: insulin-like growth factor 1 receptor [K05087; EC 2.7.10.1]
PDGFRB (102441579): platelet-derived growth factor receptor beta [K05089; EC 2.7.10.1]
MET (102441042): hepatocyte growth factor receptor isoform X1 [K05099; EC 2.7.10.1]
PDGFD (102418575): platelet-derived growth factor D [K05450]
PDGFC (102442814): platelet-derived growth factor C isoform X1 [K05450]
IGF1 (102424041): insulin-like growth factor I isoform X1 [K05459]
HGF (102441297): hepatocyte growth factor isoform X1 [K05460]
CDH1 (102430843): cadherin-1 isoform X2 [K05689]
RB1 (102436007): LOW QUALITY PROTEIN: retinoblastoma-associated protein [K06618]
E2F3 (102422093): transcription factor E2F3 isoform X1 [K06620]
102419422: cyclin-dependent kinase inhibitor 2A [K06621]
CDKN1A (102439094): cyclin-dependent kinase inhibitor 1 isoform X2 [K06625]
MDM2 (102416898): E3 ubiquitin-protein ligase Mdm2 isoform X1 [K06643; EC 2.3.2.27]
KRAS (102431999): GTPase KRas isoform X1 [K07827]
NRAS (102430744): GTPase NRas [K07828]
ARAF (102420799): serine/threonine-protein kinase A-Raf [K08845; EC 2.7.11.1]
E2F2 (102418995): transcription factor E2F2 [K09389]
MITF (102428391): microphthalmia-associated transcription factor isoform X2 [K09455]
DDB2 (102422583): DNA damage-binding protein 2 [K10140]
BAK1 (102437326): LOW QUALITY PROTEIN: bcl-2 homologous antagonist/killer [K14021]
PDGFB (102426780): platelet-derived growth factor subunit B isoform X1 [K17386]
E2F1 (102421766): LOW QUALITY PROTEIN: transcription factor E2F1 [K17454]
FGF1 (102431344): fibroblast growth factor 1 [K18496]
FGF2 (111825710): fibroblast growth factor 2 [K18497]
FGF23 (102432233): LOW QUALITY PROTEIN: fibroblast growth factor 23 [K22428]
FGF21 (102432520): fibroblast growth factor 21 [K22429]
102439118: fibroblast growth factor 21 [K22429]
FGF19 (102426004): fibroblast growth factor 19 [K22603]

The pathway described above: Melanoma - Myotis lucifugus (little brown bat)
KEGG pathway mlf05218
Class: Human Diseases > Cancer: specific types
